Pathway: Purine metabolism - Kangiella sediminilitoris
KEGG pathway ksd00230
Organism: Kangiella sediminilitoris (Prokaryotes > Bacteria > other Gammaproteobacteria > Kangiella)
Projected from a reference pathway through KEGG orthologs, so not all of it need apply to this organism.
Class: Metabolism > Nucleotide metabolism

De novo purine biosynthesis, PRPP + glutamine => IMP (module M00048, complete in this genome)
Step 1: 5-Phospho-alpha-D-ribose 1-diphosphate + L-Glutamine => 5-Phosphoribosylamine. 5-Phosphoribosylamine + Diphosphate + L-Glutamate <=> L-Glutamine + 5-Phospho-alpha-D-ribose 1-diphosphate + H2O (R01072, EC 2.4.2.14). Catalysed by amidophosphoribosyltransferase: KS2013_1012.
Step 2: 5-Phosphoribosylamine => 5'-Phosphoribosylglycinamide. ATP + 5-Phosphoribosylamine + Glycine <=> ADP + Orthophosphate + 5'-Phosphoribosylglycinamide (R04144, EC 6.3.4.13). Catalysed by phosphoribosylamine---glycine ligase: KS2013_2147.
Step 3: 5'-Phosphoribosylglycinamide => 5'-Phosphoribosyl-N-formylglycinamide. 10-Formyltetrahydrofolate + 5'-Phosphoribosylglycinamide <=> Tetrahydrofolate + 5'-Phosphoribosyl-N-formylglycinamide (R04325, EC 2.1.2.2). Catalysed by phosphoribosylglycinamide formyltransferase 1: KS2013_1410. Alternatively: Formate + ATP + 5'-Phosphoribosylglycinamide <=> ADP + Orthophosphate + 5'-Phosphoribosyl-N-formylglycinamide (R06974, EC 6.3.1.21). Catalysed by phosphoribosylglycinamide formyltransferase 2: KS2013_1111.
Step 4: 5'-Phosphoribosyl-N-formylglycinamide => 2-(Formamido)-N1-(5'-phosphoribosyl)acetamidine. ATP + 5'-Phosphoribosyl-N-formylglycinamide + L-Glutamine + H2O <=> ADP + Orthophosphate + 2-(Formamido)-N1-(5'-phosphoribosyl)acetamidine + L-Glutamate (R04463, EC 6.3.5.3). Catalysed by phosphoribosylformylglycinamidine synthase: KS2013_691.
Step 5: 2-(Formamido)-N1-(5'-phosphoribosyl)acetamidine => Aminoimidazole ribotide. ATP + 2-(Formamido)-N1-(5'-phosphoribosyl)acetamidine <=> ADP + Orthophosphate + Aminoimidazole ribotide (R04208, EC 6.3.3.1). Catalysed by phosphoribosylformylglycinamidine cyclo-ligase: KS2013_1409.
Step 6: Aminoimidazole ribotide => 5-Carboxyamino-1-(5-phospho-D-ribosyl)imidazole. ATP + Aminoimidazole ribotide + HCO3- <=> ADP + Orthophosphate + 5-Carboxyamino-1-(5-phospho-D-ribosyl)imidazole (R07404, EC 6.3.4.18). Catalysed by 5-(carboxyamino)imidazole ribonucleotide synthase: KS2013_225.
Step 7: 5-Carboxyamino-1-(5-phospho-D-ribosyl)imidazole <=> 1-(5-Phospho-D-ribosyl)-5-amino-4-imidazolecarboxylate (R07405, EC 5.4.99.18). Catalysed by 5-(carboxyamino)imidazole ribonucleotide mutase: KS2013_226.
Step 8: 1-(5-Phospho-D-ribosyl)-5-amino-4-imidazolecarboxylate <=> 1-(5'-Phosphoribosyl)-5-amino-4-(N-succinocarboxamide)-imidazole. ATP + 1-(5-Phospho-D-ribosyl)-5-amino-4-imidazolecarboxylate + L-Aspartate <=> ADP + Orthophosphate + 1-(5'-Phosphoribosyl)-5-amino-4-(N-succinocarboxamide)-imidazole (R04591, EC 6.3.2.6). Catalysed by phosphoribosylaminoimidazole-succinocarboxamide synthase: KS2013_404.
Step 9: 1-(5'-Phosphoribosyl)-5-amino-4-(N-succinocarboxamide)-imidazole <=> 1-(5'-Phosphoribosyl)-5-amino-4-imidazolecarboxamide. 1-(5'-Phosphoribosyl)-5-amino-4-(N-succinocarboxamide)-imidazole <=> Fumarate + 1-(5'-Phosphoribosyl)-5-amino-4-imidazolecarboxamide (R04559, EC 4.3.2.2). Catalysed by adenylosuccinate lyase: KS2013_1304.
Step 10: 1-(5'-Phosphoribosyl)-5-amino-4-imidazolecarboxamide => 1-(5'-Phosphoribosyl)-5-formamido-4-imidazolecarboxamide. 10-Formyltetrahydrofolate + 1-(5'-Phosphoribosyl)-5-amino-4-imidazolecarboxamide <=> Tetrahydrofolate + 1-(5'-Phosphoribosyl)-5-formamido-4-imidazolecarboxamide (R04560, EC 2.1.2.3). Catalysed by phosphoribosylaminoimidazolecarboxamide formyltransferase / IMP cyclohydrolase: KS2013_2146.
Step 11: 1-(5'-Phosphoribosyl)-5-formamido-4-imidazolecarboxamide <=> IMP. IMP + H2O <=> 1-(5'-Phosphoribosyl)-5-formamido-4-imidazolecarboxamide (R01127, EC 3.5.4.10). Catalysed by phosphoribosylaminoimidazolecarboxamide formyltransferase / IMP cyclohydrolase: KS2013_2146.

Guanine ribonucleotide biosynthesis, IMP => GDP,GTP (module M00050, complete in this genome)
Step 1: IMP => Xanthosine 5'-phosphate. IMP + NAD+ + H2O <=> Xanthosine 5'-phosphate + NADH + H+ (R01130, EC 1.1.1.205). Catalysed by IMP dehydrogenase: KS2013_1578.
Step 2: Xanthosine 5'-phosphate => GMP. ATP + Xanthosine 5'-phosphate + Ammonia <=> AMP + Diphosphate + GMP (R01230, EC 6.3.5.2). Catalysed by GMP synthase (glutamine-hydrolysing): KS2013_1577. Alternatively: ATP + Xanthosine 5'-phosphate + L-Glutamine + H2O <=> AMP + Diphosphate + GMP + L-Glutamate (R01231, EC 6.3.5.2). Catalysed by GMP synthase (glutamine-hydrolysing): KS2013_1577.
Step 3: GMP <=> GDP. ATP + GMP <=> ADP + GDP (R00332, EC 2.7.4.8). Catalysed by guanylate kinase: KS2013_191.
Step 4: GDP <=> GTP. ATP + GDP <=> ADP + GTP (R00330, EC 2.7.4.6). Catalysed by nucleoside-diphosphate kinase: KS2013_1588.

Adenine ribonucleotide biosynthesis, IMP => ADP,ATP (module M00049, complete in this genome)
Step 1: IMP => N6-(1,2-Dicarboxyethyl)-AMP. GTP + IMP + L-Aspartate <=> GDP + Orthophosphate + N6-(1,2-Dicarboxyethyl)-AMP (R01135, EC 6.3.4.4). Catalysed by adenylosuccinate synthase: KS2013_1906.
Step 2: N6-(1,2-Dicarboxyethyl)-AMP => AMP. N6-(1,2-Dicarboxyethyl)-AMP <=> Fumarate + AMP (R01083, EC 4.3.2.2). Catalysed by adenylosuccinate lyase: KS2013_1304.
Step 3: AMP <=> ADP. ATP + AMP <=> 2 ADP (R00127, EC 2.7.4.3). Catalysed by adenylate kinase: KS2013_1312.
Step 4: ADP <=> ATP. ATP + NDP <=> ADP + Nucleoside triphosphate (R00331, EC 2.7.4.6). Catalysed by nucleoside-diphosphate kinase: KS2013_1588.

Deoxyribonucleotide biosynthesis, ADP/GDP/CDP/UDP => dATP/dGTP/dCTP/dUTP (module M00053, complete in this genome)
Step 1: ADP => dADP. dADP + Thioredoxin disulfide + H2O <=> Thioredoxin + ADP (R02017, EC 1.17.4.1). Catalysed by ribonucleoside-diphosphate reductase alpha chain: KS2013_739; ribonucleoside-diphosphate reductase beta chain: KS2013_738.
Step 2: dADP <=> dATP. ATP + dADP <=> ADP + dATP (R01137, EC 2.7.4.6). Catalysed by nucleoside-diphosphate kinase: KS2013_1588.
Step 3: New starting compound: GDP => dGDP. dGDP + Thioredoxin disulfide + H2O <=> GDP + Thioredoxin (R02019, EC 1.17.4.1). Catalysed by ribonucleoside-diphosphate reductase alpha chain: KS2013_739; ribonucleoside-diphosphate reductase beta chain: KS2013_738.
Step 4: dGDP <=> dGTP. ATP + dGDP <=> ADP + dGTP (R01857, EC 2.7.4.6). Catalysed by nucleoside-diphosphate kinase: KS2013_1588.
Step 5: New starting compound: CDP => dCDP. dCDP + Thioredoxin disulfide + H2O <=> Thioredoxin + CDP (R02024, EC 1.17.4.1). Catalysed by ribonucleoside-diphosphate reductase alpha chain: KS2013_739; ribonucleoside-diphosphate reductase beta chain: KS2013_738.
Step 6: dCDP => dCTP. ATP + dCDP <=> ADP + dCTP (R02326, EC 2.7.4.6). Catalysed by nucleoside-diphosphate kinase: KS2013_1588.
Step 7: New starting compound: UDP => dUDP. dUDP + Thioredoxin disulfide + H2O <=> Thioredoxin + UDP (R02018, EC 1.17.4.1). Catalysed by ribonucleoside-diphosphate reductase alpha chain: KS2013_739; ribonucleoside-diphosphate reductase beta chain: KS2013_738.
Step 8: dUDP => dUTP. ATP + dUDP <=> ADP + dUTP (R02331, EC 2.7.4.6). Catalysed by nucleoside-diphosphate kinase: KS2013_1588.

Adenine ribonucleotide degradation, AMP => Urate (module M00958, partly present)
Step 1: AMP => IMP. Reaction R00181. No gene is listed for this step.
Step 2: IMP => Inosine. IMP + H2O <=> Inosine + Orthophosphate (R01126, EC 3.1.3.5, 3.1.3.-). Catalysed by 5'-nucleotidase: KS2013_856; 5'/3'-nucleotidase: KS2013_1515; GMP/IMP 5'-nucleotidase: KS2013_303.
Step 3: From the substrate of step 1: AMP => Adenosine. AMP + H2O <=> Adenosine + Orthophosphate (R00183, EC 3.1.3.5). Catalysed by 5'-nucleotidase: KS2013_856; 5'/3'-nucleotidase: KS2013_1515.
Step 4: Adenosine => Inosine. Adenosine + H2O <=> Inosine + Ammonia (R01560, EC 3.5.4.4). Catalysed by purine-nucleoside/S-methyl-5'-thioadenosine phosphorylase / adenosine deaminase: KS2013_1272.
Step 5: Inosine <=> Hypoxanthine. Inosine + Orthophosphate <=> Hypoxanthine + alpha-D-Ribose 1-phosphate (R01863, EC 2.4.2.1). Catalysed by purine-nucleoside/S-methyl-5'-thioadenosine phosphorylase / adenosine deaminase: KS2013_1272.
Step 6: Hypoxanthine => Xanthine. Reaction R01768 or R01769. No gene is listed for this step.
Step 7: Xanthine => Urate. Reaction R02103 or R02107. No gene is listed for this step.

Guanine ribonucleotide degradation, GMP => Urate (module M00959, partly present)
Step 1: GMP => Guanosine. GMP + H2O <=> Guanosine + Orthophosphate (R01227, EC 3.1.3.5, 3.1.3.-). Catalysed by 5'-nucleotidase: KS2013_856; 5'/3'-nucleotidase: KS2013_1515; GMP/IMP 5'-nucleotidase: KS2013_303.
Step 2: Guanosine <=> Guanine. Guanosine + Orthophosphate <=> Guanine + alpha-D-Ribose 1-phosphate (R02147, EC 2.4.2.1). Catalysed by purine-nucleoside/S-methyl-5'-thioadenosine phosphorylase / adenosine deaminase: KS2013_1272.
Step 3: Guanine => Xanthine. Reaction R01676. No gene is listed for this step.
Step 4: Xanthine => Urate. Reaction R02103 or R02107. No gene is listed for this step.

Further reactions
- D-Ribose 5-phosphate => 5-Phospho-alpha-D-ribose 1-diphosphate. ATP + D-Ribose 5-phosphate <=> AMP + 5-Phospho-alpha-D-ribose 1-diphosphate (R01049, EC 2.7.6.1). Catalysed by ribose-phosphate pyrophosphokinase: KS2013_1141, KS2013_1816.
- AMP => Adenine. AMP + H2O <=> Adenine + D-Ribose 5-phosphate (R00182, EC 3.2.2.4). Catalysed by pyrimidine/purine-5'-nucleotide nucleosidase: KS2013_1280.
- Hypoxanthine => IMP. IMP + Diphosphate <=> Hypoxanthine + 5-Phospho-alpha-D-ribose 1-diphosphate (R01132, EC 2.4.2.8). Catalysed by hypoxanthine phosphoribosyltransferase: KS2013_1407.
- dAMP <=> dADP. ATP + dAMP <=> ADP + dADP (R01547, EC 2.7.4.3). Catalysed by adenylate kinase: KS2013_1312.
- dAMP <=> Deoxyadenosine. dAMP + H2O <=> Deoxyadenosine + Orthophosphate (R02088, EC 3.1.3.5). Catalysed by 5'-nucleotidase: KS2013_856; 5'/3'-nucleotidase: KS2013_1515.
- Adenosine <=> Adenine. Adenosine + Orthophosphate <=> Adenine + alpha-D-Ribose 1-phosphate (R01561, EC 2.4.2.1). Catalysed by purine-nucleoside/S-methyl-5'-thioadenosine phosphorylase / adenosine deaminase: KS2013_1272.
- Xanthine => Xanthosine 5'-phosphate. Xanthosine 5'-phosphate + Diphosphate <=> Xanthine + 5-Phospho-alpha-D-ribose 1-diphosphate (R02142, EC 2.4.2.8). Catalysed by hypoxanthine phosphoribosyltransferase: KS2013_1407.
- Xanthosine 5'-phosphate => Xanthosine. Xanthosine 5'-phosphate + H2O <=> Xanthosine + Orthophosphate (R02719, EC 3.1.3.5). Catalysed by 5'-nucleotidase: KS2013_856; 5'/3'-nucleotidase: KS2013_1515.
- P1,P4-Bis(5'-adenosyl)tetraphosphate => ADP. P1,P4-Bis(5'-adenosyl)tetraphosphate + H2O <=> 2 ADP (R00125, EC 3.6.1.41). Catalysed by bis(5'-nucleosyl)-tetraphosphatase (symmetrical): KS2013_196.
- ATP => AMP. ATP + H2O <=> AMP + Diphosphate (R00087, EC 3.6.1.9). Catalysed by nucleoside triphosphate diphosphatase: KS2013_1534.
- 3',5'-Cyclic AMP => AMP. 3',5'-Cyclic AMP + H2O <=> AMP (R00191, EC 3.1.4.53). Catalysed by 3',5'-cyclic-AMP phosphodiesterase: KS2013_554.
- ATP => dATP. ATP + Formate <=> dATP + CO2 + H2O (R11634, EC 1.1.98.6). Catalysed by ribonucleoside-triphosphate reductase (formate): KS2013_1115.
- Guanine => GMP. GMP + Diphosphate <=> Guanine + 5-Phospho-alpha-D-ribose 1-diphosphate (R01229, EC 2.4.2.8). Catalysed by hypoxanthine phosphoribosyltransferase: KS2013_1407.
- dGTP => dGMP. dGTP + H2O <=> dGMP + Diphosphate (R01855, EC 3.6.1.-). Catalysed by XTP/dITP diphosphohydrolase: KS2013_2179.
- dGMP <=> Deoxyguanosine. dGMP + H2O <=> Deoxyguanosine + Orthophosphate (R01968, EC 3.1.3.5). Catalysed by 5'-nucleotidase: KS2013_856; 5'/3'-nucleotidase: KS2013_1515.
- dGMP <=> dGDP. ATP + dGMP <=> ADP + dGDP (R02090, EC 2.7.4.8). Catalysed by guanylate kinase: KS2013_191.
- N6-Succino-2-amino-2'-deoxyadenylate => dZMP. N6-Succino-2-amino-2'-deoxyadenylate <=> dZMP + Fumarate (R12851, EC 4.3.2.2). Catalysed by adenylosuccinate lyase: KS2013_1304.
- dZMP => dZDP. dZMP + ATP <=> dZDP + ADP (R12852, EC 2.7.4.8). Catalysed by guanylate kinase: KS2013_191.
- dZDP => dZTP. dZDP + ATP <=> dZTP + ADP (R12853, EC 2.7.4.6). Catalysed by nucleoside-diphosphate kinase: KS2013_1588.
- GTP => GMP. GTP + H2O <=> GMP + Diphosphate (R00426, EC 3.6.1.9). Catalysed by nucleoside triphosphate diphosphatase: KS2013_1534.
- GTP => Guanosine 3'-diphosphate 5'-triphosphate. ATP + GTP <=> AMP + Guanosine 3'-diphosphate 5'-triphosphate (R00429, EC 2.7.6.5). Catalysed by GTP pyrophosphokinase: KS2013_1535; GTP diphosphokinase / guanosine-3',5'-bis(diphosphate) 3'-diphosphatase: KS2013_189.
- Guanosine 3'-diphosphate 5'-triphosphate <=> Guanosine 3',5'-bis(diphosphate). Guanosine 3'-diphosphate 5'-triphosphate + H2O <=> Guanosine 3',5'-bis(diphosphate) + Orthophosphate (R03409, EC 3.6.1.11, 3.6.1.40). Catalysed by exopolyphosphatase / guanosine-5'-triphosphate,3'-diphosphate pyrophosphatase: KS2013_1494.
- Guanosine 3',5'-bis(diphosphate) <=> GDP. Guanosine 3',5'-bis(diphosphate) + H2O <=> GDP + Diphosphate (R00336, EC 3.1.7.2). Catalysed by GTP diphosphokinase / guanosine-3',5'-bis(diphosphate) 3'-diphosphatase: KS2013_189.
- GTP => dGTP. GTP + Formate <=> dGTP + CO2 + H2O (R11633, EC 1.1.98.6). Catalysed by ribonucleoside-triphosphate reductase (formate): KS2013_1115.
- IDP <=> ITP. ATP + IDP <=> ADP + ITP (R00722, EC 2.7.4.6). Catalysed by nucleoside-diphosphate kinase: KS2013_1588.
- ITP => IMP. ITP + H2O <=> IMP + Diphosphate (R00720, EC 3.6.1.66). Catalysed by XTP/dITP diphosphohydrolase: KS2013_2179; nucleoside triphosphate diphosphatase: KS2013_1534.
- ADP-ribose => D-Ribose 5-phosphate. ADP-ribose + H2O <=> AMP + D-Ribose 5-phosphate (R01054, EC 3.6.1.13, 3.6.1.-). Catalysed by ADP-ribose diphosphatase: KS2013_552; ADP compounds hydrolase: KS2013_304.
- alpha-D-Ribose 1-phosphate <=> D-Ribose 5-phosphate (R01057, EC 5.4.2.2). Catalysed by phosphomannomutase / phosphoglucomutase: KS2013_386.
- XTP => Xanthosine 5'-phosphate. XTP + H2O <=> Xanthosine 5'-phosphate + Diphosphate (R02720, EC 3.6.1.66). Catalysed by XTP/dITP diphosphohydrolase: KS2013_2179.
- dIDP <=> dITP. ATP + dIDP <=> ADP + dITP (R03530, EC 2.7.4.6). Catalysed by nucleoside-diphosphate kinase: KS2013_1588.
- dITP => 2'-Deoxyinosine 5'-phosphate. dITP + H2O <=> 2'-Deoxyinosine 5'-phosphate + Diphosphate (R03531, EC 3.6.1.66). Catalysed by XTP/dITP diphosphohydrolase: KS2013_2179.
- 3'-AMP => Adenosine. 3'-AMP + H2O <=> Adenosine + Orthophosphate (R01562, EC 3.1.3.6). Catalysed by 5'/3'-nucleotidase: KS2013_1515.
- Guanosine 3'-phosphate => Guanosine. Guanosine 3'-phosphate + H2O <=> Guanosine + Orthophosphate (R02148, EC 3.1.3.6). Catalysed by 5'/3'-nucleotidase: KS2013_1515.
- Sulfate => Adenylyl sulfate. ATP + Sulfate <=> Diphosphate + Adenylyl sulfate (R00529, EC 2.7.7.4). Catalysed by sulfate adenylyltransferase subunit 1: KS2013_1442; sulfate adenylyltransferase subunit 2: KS2013_1443.
- Adenylyl sulfate => 3'-Phosphoadenylyl sulfate. ATP + Adenylyl sulfate <=> ADP + 3'-Phosphoadenylyl sulfate (R00509, EC 2.7.1.25). Catalysed by adenylylsulfate kinase: KS2013_1440.

Modules complete in this genome
- De novo purine biosynthesis, PRPP + glutamine => IMP (M00048)
- Adenine ribonucleotide biosynthesis, IMP => ADP,ATP (M00049)
- Guanine ribonucleotide biosynthesis, IMP => GDP,GTP (M00050)
- Deoxyribonucleotide biosynthesis, ADP/GDP/CDP/UDP => dATP/dGTP/dCTP/dUTP (M00053)
- PRPP biosynthesis, ribose-5P => PRPP (M00005)
